Alanine and Aspartate Metabolism in Syntrophobotulus glycolicus DSM 8271
Subsystem of EMBL GEMs Syntrophobotulus glycolicus DSM 8271, a genome-scale metabolic model of Syntrophobotulus glycolicus DSM 8271. It holds 8 reactions and 12 genes.
The model file names no subsystems; reactions are grouped by the subsystem or pathway that their identifiers have in BiGG, VMH, KEGG or MetaCyc, so a group may be only a fragment of its pathway.

reaction | equation | compartment | EC | gene rule | PMID
ALAR: Alanine racemase | L-Alanine <=> D-Alanine | cytosol | 5.1.1.1 | WP_013625796.1 or WP_013626285.1 | -
ALATA_L: L-alanine transaminase | 2-Oxoglutarate + L-Alanine <=> L-Glutamate + Pyruvate | cytosol | 2.6.1.2 | WP_013624898.1 or WP_013625357.1 | -
ASPTA: Aspartate transaminase | 2-Oxoglutarate + L-Aspartate <=> L-Glutamate + Oxaloacetate | cytosol | 2.6.1.1 | WP_013623697.1 or WP_013625357.1 or WP_013625548.1 or WP_013626291.1 or WP_041444553.1 | -
ASPTA6: E L-alanine-alpha-keto acid aminotransferase | L-Alanine + Oxaloacetate <=> L-Aspartate + Pyruvate | cytosol | 2.6.1.12 | WP_013626291.1 | -
ASNS1: Asparagine synthase (glutamine-hydrolysing) | L-Aspartate + ATP + L-Glutamine + H2O => AMP + L-Asparagine + L-Glutamate + H+ + Diphosphate | cytosol | 6.3.5.4 | WP_013625011.1 | -
ASNN: L-asparaginase | L-Asparagine + H2O => L-Aspartate + Ammonium | cytosol | 3.5.1.38 | WP_013625660.1 | -
ASPO1: L-aspartate oxidase | L-Aspartate + H2O + O2 => Hydrogen peroxide + Ammonium + Oxaloacetate | cytosol | 1.4.3.2 | WP_013623464.1 | -
ASPT: L-aspartase | L-Aspartate => Fumarate + Ammonium | cytosol | 4.3.1.1 | WP_013625810.1 | -

Genes: WP_013625796.1, WP_013626285.1, WP_013624898.1, WP_013625357.1, WP_013625660.1, WP_013625011.1, WP_013623464.1, WP_013625810.1, WP_013623697.1, WP_013625548.1, WP_013626291.1, WP_041444553.1